MapMan bin: Protein translocation > nucleus > nuclear pore complex (NPC) > linker subcomplex > scaffold nucleoporin (NUP88)
Species: Chenopodium quinoa
Database: MapMan bin assignment (MapMan store resource 546)
Identifier: 23.5.1.3.2
Parent bin: Protein translocation > nucleus > nuclear pore complex (NPC) > linker subcomplex

Genes assigned to this bin (2):
- aur62022871-ra
- aur62012239-ra
